syringetin biosynthesis

Organism: Ricinus communis
Source: CastorbeanCyc enzyme list, placed on PMN pathways by enzyme name (computationally predicted pathway/genome database)

Identifier: PWY-5391
Pathway class: Flavonol Biosynthesis
Linked pathways: (+)-dihydrokaempferol -> flavonol biosynthesis
Evidence in the reference record: computational

Summary (from the reference record of this pathway):
General background: The 3',5'-methylated flavonol syringetin and its precursor myricetin has been found throughout the plant kingdom (e.g. [PMID 1367884] [PMID 10856635] [PMID 14690384] [PMID 15806302] but as for many other flavonoids the glycosylated derivatives occur more frequently than their aglycons. The occurrence of laricitrin, the 3'-monomethylated derivative of myricetin and direct precursor for syringetin has been verified during metabolic profiling in plants [PMID 17002441]. That demonstrates the existence of that compound (and its glucosides) on its own, indicating that laricitrin is not merely a transient intermediate of the pathway as assumed earlier. The pharmaceutical importance for human health has been demonstrated for many flavonols (for example pinobanksin biosynthesis, kaempferol glycoside biosynthesis (Arabidopsis), rutin biosynthesis). Similar reports exist with regard to myricetin and its methylated derivatives. The therapeutic potential of these compounds are considerable, as antioxidants as well as their use as anti-inflammatory, antiartherosclerotic and antithrombotic agents that have been revealed in related animal research (reviewed by [PMID 9251891]). Moreover, myricetin was found to reduce the danger of skin cancer, indicating its usefulness as an anticarcinogen [PMID 3128399]. About the pathway: The enzymatic step(s) representing the entry towards the biosynthetic route of syringetin are catalyzed by enzymes that form the intermediate dihydromyricetin. That is the first flavonol bearing three hydroxyl groups on the flavonoid B-ring. Dihydromyricetin is the branch point flavonol that is central to both the formation of syringetin and the biosynthesis of corresponding anthocyanins such as delphinidin (see anthocyanin biosynthesis (delphinidin 3-O-glucoside)) and derivatives thereof (e.g. petunidin, hirsutin, ternatin). The enzymes catalyzing the formation of dihydromyrecetin are cytochrome P450 dependent monooxygenases that either introduce two hydroxyl groups to dihydrokaempferol (flavonoid 3',5'-hydroxylases)(e.g. [PMID 10476065]) or form that compound using the successive interconnection of flavonoid 3'-hydroxylase (e.g. [PMID 10504566]) and flavonoid 3',5'-hydroxylase (e.g. [PMID 10567704]) via dihydroquercetin. The 2-oxoglutarate dependent flavonol synthase catalyzing the formation of flavonols from dihydroflavonols (EC 1.14.11.23) have been found in several plants [PMID 16556978] [PMID 12620339] [PMID 12782296] however the specific conversion of dihyromyricetin to myricetin remains to be corroborated. The final step in the pathway, the 3'- and 5'-O-methylation forming laricitrin and syringetin, respectively is carried out by a unique O-methyltransferase (CrOMT2) that catalyzes two consecutive methylation steps on the same substrate. It was demonstrated that dihydromyricetin was also a suitable substrate for this enzyme. The methylation pattern corresponds to the glycosides and anthocyanins found in Catharanthus roseus which supports the involvement of CrOMT2 in their biosynthesis [PMID 12482447].

Steps:
1. (+)-dihydrokaempferol + NADPH + dioxygen => (+)-taxifolin + NADP+ + H2O (EC 1.14.13.21; RXN-525)
   enzyme: flavonoid 3'-monooxygenase, encoded by 28014.T000008, 29929.T000159, 30068.T000068, 30138.T000124, 30138.T000157, 29706.T000001, 29739.T000190, 29806.T000006
2. (+)-taxifolin + dioxygen + NADPH + H+ => (+)-dihydromyricetin + NADP+ + H2O (EC 1.14.13; RXN-13718)
   no enzyme is linked to this step in the database
3. (+)-dihydromyricetin + 2-oxoglutarate + dioxygen => myricetin + succinate + CO2 + H2O (EC 1.14.20.6; RXN-8450)
   no enzyme is linked to this step in the database
4. S-adenosyl-L-methionine + myricetin => H+ + laricitrin + S-adenosyl-L-homocysteine (EC 2.1.1.267; RXN-8451)
   no enzyme is linked to this step in the database
5. S-adenosyl-L-methionine + laricitrin => syringetin + S-adenosyl-L-homocysteine + H+ (EC 2.1.1.267; RXN-8452)
   no enzyme is linked to this step in the database

Genes (8): 28014.T000008, 29929.T000159, 30068.T000068, 30138.T000124, 30138.T000157, 29706.T000001, 29739.T000190, 29806.T000006
